Agmatine biosynthesis in Pseudomonas leptonychotis

Class: Amine and polyamine biosynthesis. Proteins placed by automatic annotation (unreviewed entries).

Sub-pathway: agmatine from L-arginine
Step 1 of 1: arginine decarboxylase (EC 4.1.1.19). Genes: speA (D8779_04235, A0A4T2A1I3)
  L-arginine + H(+) = agmatine + CO2 [RHEA:17641]
